Alpha-ribazole biosynthesis in Candidatus Syntrophocurvum alkaliphilum

Class: Nucleoside biosynthesis. Proteins placed by automatic annotation (unreviewed entries).

Sub-pathway: alpha-ribazole from 5,6-dimethylbenzimidazole
Step 1 of 2: nicotinate-nucleotide--dimethylbenzimidazole phosphoribosyltransferase (EC 2.4.2.21). Genes: cobT (SYNTR_1662, A0A6I6DCC9)
  5,6-dimethylbenzimidazole + nicotinate beta-D-ribonucleotide = alpha-ribazole 5'-phosphate + nicotinate + H(+) [RHEA:11196]
